Phosphatidylethanolamine biosynthesis in Trema orientale

Class: Phospholipid metabolism. Proteins placed by automatic annotation (unreviewed entries).

Sub-pathway: phosphatidylethanolamine from CDP-diacylglycerol
Step 1 of 2: CDP-diacylglycerol--serine O-phosphatidyltransferase (EC 2.7.8.8). Genes: TorRG33x02_345240 (A0A2P5APE2)
  a CDP-1,2-diacyl-sn-glycerol + L-serine = a 1,2-diacyl-sn-glycero-3-phospho-L-serine + CMP + H(+) [RHEA:16913]
Step 2 of 2: phosphatidylserine decarboxylase (EC 4.1.1.65). Genes: TorRG33x02_066060 (A0A2P5FIV2)
  a 1,2-diacyl-sn-glycero-3-phospho-L-serine + H(+) = a 1,2-diacyl-sn-glycero-3-phosphoethanolamine + CO2 [RHEA:20828]

Sub-pathway: phosphatidylethanolamine from ethanolamine
Step 2 of 3: ethanolamine-phosphate cytidylyltransferase (EC 2.7.7.14). Genes: TorRG33x02_271930 (A0A2P5CV99), TorRG33x02_228660 (A0A2P5E708)
  phosphoethanolamine + CTP + H(+) = CDP-ethanolamine + diphosphate [RHEA:24592]

Not placed at a step:
Other members. Genes: TorRG33x02_140580 (A0A2P5EXD9)
